(R)-pantothenate biosynthesis in Chryseobacterium pennipullorum

Class: Cofactor biosynthesis. Proteins placed by automatic annotation (unreviewed entries).

Sub-pathway: (R)-pantoate from 3-methyl-2-oxobutanoate
Step 1 of 2: 3-methyl-2-oxobutanoate hydroxymethyltransferase (EC 2.1.2.11). Genes: panB (DRF67_07930, A0A3D9B3Q3)
  (6R)-5,10-methylene-5,6,7,8-tetrahydrofolate + 3-methyl-2-oxobutanoate + H2O = 2-dehydropantoate + (6S)-5,6,7,8-tetrahydrofolate [RHEA:11824]
Step 2 of 2: 2-dehydropantoate 2-reductase (EC 1.1.1.169). Genes: DRF67_10435 (A0A3D9B1G4)
  (R)-pantoate + NADP(+) = 2-dehydropantoate + NADPH + H(+) [RHEA:16233]

Sub-pathway: beta-alanine from L-aspartate
Step 1 of 1: aspartate 1-decarboxylase (EC 4.1.1.11). Genes: panD (DRF67_04200, A0A3D9B8T5)
  L-aspartate + H(+) = beta-alanine + CO2 [RHEA:19497]

Sub-pathway: (R)-pantothenate from (R)-pantoate and beta-alanine
Step 1 of 1: pantoate--beta-alanine ligase (AMP-forming) (EC 6.3.2.1). Genes: panC (DRF67_06425, A0A3D9B4H4)
  (R)-pantoate + beta-alanine + ATP = (R)-pantothenate + AMP + diphosphate + H(+) [RHEA:10912]
